# Photosynthesis > photophosphorylation > ATP synthase complex > peripheral CF1 subcomplex > subunit delta

Organism: Marchantia polymorpha
Source: MapMan bin assignment (PLAZA 5.0)

Genes assigned to this bin (2):
- Mapoly0006s0050
- Mapoly0173s0013

Identifier: 1.1.9.2.4
Parent bin: Photosynthesis > photophosphorylation > ATP synthase complex > peripheral CF1 subcomplex
